Glutamate metabolism in Sphingobacterium mizutaii DSM 11724
Subsystem of EMBL GEMs Sphingobacterium mizutaii DSM 11724, a genome-scale metabolic model of Sphingobacterium mizutaii DSM 11724. It holds 6 reactions and 7 genes.
The model file names no subsystems; reactions are grouped by the subsystem or pathway that their identifiers have in BiGG, VMH, KEGG or MetaCyc, so a group may be only a fragment of its pathway.

- L-Glutamine + H2O -> L-Glutamate + Ammonium in the periplasm. Glutaminase (EC 6.3.5.5), encoded by CKW03_RS15705.
- ATP + L-Glutamate + Ammonium -> ADP + L-Glutamine + H+ + Phosphate in the cytosol. Glutamine synthetase (EC 6.3.1.2), encoded by CKW03_RS11740.
- L-Glutamine + H2O -> L-Glutamate + Ammonium in the cytosol. Glutaminase (EC 6.3.5.5), encoded by CKW03_RS10190.
- L-Glutamate + H2O + NAD+ -> 2-Oxoglutarate + H+ + NADH + Ammonium in the cytosol. Glutamate dehydrogenase  NAD (EC 1.4.1.4), encoded by gdhA or CKW03_RS00125.
- L-Glutamate + H2O + NADP+ <-> 2-Oxoglutarate + H+ + NADPH + Ammonium in the cytosol. Glutamate dehydrogenase (NADP) (EC 1.4.1.4), encoded by gdhA or CKW03_RS00125.
- 2-Oxoglutarate + L-Glutamine + H+ + NADPH -> 2 L-Glutamate + NADP+ in the cytosol. Glutamate synthase (NADPH) (EC 1.4.1.13), encoded by gltB and CKW03_RS02840.

Genes: CKW03_RS11740, gdhA, CKW03_RS00125, CKW03_RS10190, CKW03_RS15705, gltB, CKW03_RS02840